EMBL GEMs Mycoplasma capricolum subsp capricolum ATCC 27343: Pyruvate metabolism
Organism: Mycoplasma capricolum subsp capricolum ATCC 27343
4 reactions and 2 genes.
The model file names no subsystems; reactions are grouped by the subsystem or pathway that their identifiers have in BiGG, VMH, KEGG or MetaCyc, so a group may be only a fragment of its pathway.

- Acetate + ATP ⇌ Acetyl phosphate + ADP in the cytosol. Acetate kinase (EC 2.7.2.15), encoded by WP_011387118.1.
- Acetyl-CoA + Phosphate ⇌ Acetyl phosphate + CoA in the cytosol. Phosphotransacetylase (EC 2.3.1.8), encoded by WP_011387117.1.
- Acetate + ATP + CoA → Acetyl-CoA + AMP + Diphosphate in the cytosol. Acetyl-CoA synthetase (EC 6.2.1.1), no gene assigned.
- CoA + Pyruvate → Acetyl-CoA + Formate in the cytosol. Pyruvate formate lyase (EC 2.3.1.54), no gene assigned.

Genes: WP_011387118.1, WP_011387117.1